N-acetylneuraminate degradation in Calypte anna

Class: Amino-sugar metabolism. Proteins placed by automatic annotation (unreviewed entries).

Sub-pathway: D-fructose 6-phosphate from N-acetylneuraminate
Step 4 of 5: N-acetylglucosamine-6-phosphate deacetylase (EC 3.5.1.25). Genes: N300_06873 (A0A091IH93)
  N-acetyl-D-glucosamine 6-phosphate + H2O = D-glucosamine 6-phosphate + acetate [RHEA:22936]
